Adenosylcobalamin biosynthesis in Chitinophaga parva

Class: Cofactor biosynthesis. Proteins placed by automatic annotation (unreviewed entries).

Sub-pathway: adenosylcobalamin from cob(II)yrinate a,c-diamide
Step 2 of 7: corrinoid adenosyltransferase (EC 2.5.1.17). Genes: DCC81_07540 (A0A2T7BNQ0)
  2 cob(II)yrinate a,c diamide + reduced [electron-transfer flavoprotein] + 2 ATP = 2 adenosylcob(III)yrinate a,c-diamide + 2 triphosphate + oxidized [electron-transfer flavoprotein] + 3 H(+) [RHEA:11528]
  2 cob(II)alamin + reduced [electron-transfer flavoprotein] + 2 ATP = 2 adenosylcob(III)alamin + 2 triphosphate + oxidized [electron-transfer flavoprotein] + 3 H(+) [RHEA:28671]
Step 5 of 7: adenosylcobinamide-phosphate guanylyltransferase (EC 2.7.7.62); adenosylcobinamide kinase (EC 2.7.1.156). Genes: DCC81_01090 (A0A2T7BQ66)
  adenosylcob(III)inamide phosphate + GTP + H(+) = adenosylcob(III)inamide-GDP + diphosphate [RHEA:22712]
  adenosylcob(III)inamide + GTP = adenosylcob(III)inamide phosphate + GDP + H(+) [RHEA:15765]
  adenosylcob(III)inamide + ATP = adenosylcob(III)inamide phosphate + ADP + H(+) [RHEA:15769]
Step 7 of 7: adenosylcobinamide-GDP ribazoletransferase (EC 2.7.8.26). Genes: cobS (DCC81_01100, A0A2T7BKE1)
  alpha-ribazole 5'-phosphate + adenosylcob(III)inamide-GDP = adenosylcob(III)alamin 5'-phosphate + GMP + H(+) [RHEA:23560]
  alpha-ribazole + adenosylcob(III)inamide-GDP = adenosylcob(III)alamin + GMP + H(+) [RHEA:16049]
